Phosphatidylethanolamine biosynthesis in Swaminathania salitolerans

Class: Phospholipid metabolism. Proteins placed by automatic annotation (unreviewed entries).

Sub-pathway: phosphatidylethanolamine from CDP-diacylglycerol
Step 2 of 2: phosphatidylserine decarboxylase (EC 4.1.1.65). Genes: psd (SSA02_23070, A0A511BUG9)
  a 1,2-diacyl-sn-glycero-3-phospho-L-serine + H(+) = a 1,2-diacyl-sn-glycero-3-phosphoethanolamine + CO2 [RHEA:20828]
